L-threonine biosynthesis in Corynebacterium glutamicum

Class: Amino-acid biosynthesis. Proteins placed by automatic annotation (unreviewed entries).

Sub-pathway: L-threonine from L-aspartate
Step 1 of 5: aspartate kinase (EC 2.7.2.4). Genes: ask (Q46133), lysC (Q6LB29), Q93C54
  L-aspartate + ATP = 4-phospho-L-aspartate + ADP [RHEA:23776]
